# Monobactam biosynthesis - Peribacillus muralis
KEGG pathway bmur00261
Organism: Peribacillus muralis (Prokaryotes > Bacteria > Bacilli > Peribacillus)
Derived from the reference map by orthology, which does not show that the pathway is active here.
Class: Metabolism > Biosynthesis of other secondary metabolites

Reactions
  L-4-Hydroxyphenylglycine + L-Arginine + L-Serine => Nocardicin G. 5 ATP + 3 L-4-Hydroxyphenylglycine + L-Arginine + L-Serine + H2O <=> 5 AMP + 5 Diphosphate + Nocardicin G + L-4-Hydroxyphenylglycyl-L-arginine (R10880). Catalysed by MbtH protein: ABE28_001175.
  L-Aspartate => 4-Phospho-L-aspartate. ATP + L-Aspartate <=> ADP + 4-Phospho-L-aspartate (R00480, EC 2.7.2.4). Catalysed by aspartate kinase: ABE28_008230, ABE28_016680, ABE28_002345.
  Sulfate => Adenylyl sulfate. ATP + Sulfate <=> Diphosphate + Adenylyl sulfate (R00529, EC 2.7.7.4). Catalysed by sulfate adenylyltransferase: ABE28_012530, ABE28_012085.
  Pyruvate + L-Aspartate 4-semialdehyde => (2S,4S)-4-Hydroxy-2,3,4,5-tetrahydrodipicolinate. L-Aspartate 4-semialdehyde + Pyruvate <=> (2S,4S)-4-Hydroxy-2,3,4,5-tetrahydrodipicolinate + H2O (R10147, EC 4.3.3.7). Catalysed by 4-hydroxy-tetrahydrodipicolinate synthase: ABE28_008235, ABE28_014100.
  (2S,4S)-4-Hydroxy-2,3,4,5-tetrahydrodipicolinate => 2,3,4,5-Tetrahydrodipicolinate. 2,3,4,5-Tetrahydrodipicolinate + NAD+ + H2O <=> (2S,4S)-4-Hydroxy-2,3,4,5-tetrahydrodipicolinate + NADH + H+ (R04198, EC 1.17.1.8). Catalysed by 4-hydroxy-tetrahydrodipicolinate reductase: ABE28_014170.
  (2S,4S)-4-Hydroxy-2,3,4,5-tetrahydrodipicolinate => 2,3,4,5-Tetrahydrodipicolinate. 2,3,4,5-Tetrahydrodipicolinate + NADP+ + H2O <=> (2S,4S)-4-Hydroxy-2,3,4,5-tetrahydrodipicolinate + NADPH + H+ (R04199, EC 1.17.1.8). Catalysed by 4-hydroxy-tetrahydrodipicolinate reductase: ABE28_014170.

Other genes on the map
  ABE28_008225: aspartate-semialdehyde dehydrogenase [K00133; EC 1.2.1.11]
